O-Antigen nucleotide sugar biosynthesis - Geobacillus thermocatenulatus
KEGG pathway gtm00541
Organism: Geobacillus thermocatenulatus (Prokaryotes > Bacteria > Bacilli > Geobacillus)
Genes are placed on KEGG's reference pathway by orthology. The organism may not use every step.
Class: Metabolism > Glycan biosynthesis and metabolism

[dTDP-L-Rha biosynthesis, Glc-1P => dTDP-L-Rha (module M00793, complete in this genome)]
1. D-Glucose 1-phosphate => dTDP-glucose. dTTP + D-Glucose 1-phosphate <=> Diphosphate + dTDP-glucose (R02328, EC 2.7.7.24). Catalysed by glucose-1-phosphate thymidylyltransferase: GT3921_03060.
2. dTDP-glucose => dTDP-4-oxo-6-deoxy-D-glucose. dTDP-glucose <=> dTDP-4-oxo-6-deoxy-D-glucose + H2O (R06513, EC 4.2.1.46). Catalysed by dTDP-glucose 4,6-dehydratase: GT3921_03070.
3. dTDP-4-oxo-6-deoxy-D-glucose <=> dTDP-4-dehydro-beta-L-rhamnose (R06514, EC 5.1.3.13). Catalysed by dTDP-4-dehydrorhamnose 3,5-epimerase: GT3921_03065.
4. dTDP-4-dehydro-beta-L-rhamnose => dTDP-L-rhamnose. dTDP-L-rhamnose + NADP+ <=> dTDP-4-dehydro-beta-L-rhamnose + NADPH + H+ (R02777, EC 1.1.1.133). Catalysed by dTDP-4-dehydrorhamnose reductase: GT3921_03075.

[UDP-ManNAc3NAcA biosynthesis, UDP-GlcNAc => UDP-ManNAc3NAcA (module M01035, partly present)]
1. UDP-N-acetyl-alpha-D-glucosamine => UDP-N-acetyl-2-amino-2-deoxy-D-glucuronate. UDP-N-acetyl-alpha-D-glucosamine + 2 NAD+ + H2O <=> UDP-N-acetyl-2-amino-2-deoxy-D-glucuronate + 2 NADH + 2 H+ (R00421, EC 1.1.1.136). Catalysed by UDP-N-acetyl-D-glucosamine dehydrogenase: GT3921_03255.
2. UDP-N-acetyl-2-amino-2-deoxy-D-glucuronate => UDP-2-acetamido-2-deoxy-alpha-D-ribo-hex-3-uluronate. UDP-N-acetyl-2-amino-2-deoxy-D-glucuronate + NAD+ <=> UDP-2-acetamido-2-deoxy-alpha-D-ribo-hex-3-uluronate + NADH + H+ (R10140, EC 1.1.1.335). Catalysed by UDP-N-acetyl-2-amino-2-deoxyglucuronate dehydrogenase: GT3921_03250.
3. UDP-2-acetamido-2-deoxy-alpha-D-ribo-hex-3-uluronate => UDP-2-acetamido-3-amino-2,3-dideoxy-alpha-D-glucuronate. Reaction R10141. No gene is listed for this step.
4. UDP-2-acetamido-3-amino-2,3-dideoxy-alpha-D-glucuronate => UDP-2,3-diacetamido-2,3-dideoxy-alpha-D-glucuronate. Reaction R10100. No gene is listed for this step.
5. UDP-2,3-diacetamido-2,3-dideoxy-alpha-D-glucuronate <=> UDP-2,3-diacetamido-2,3-dideoxy-alpha-D-mannuronate (R09600, EC 5.1.3.23). Catalysed by UDP-GlcNAc3NAcA epimerase: GT3921_03270.

[Further reactions]
* UDP-glucose => UDP-glucuronate. UDP-glucose + H2O + 2 NAD+ <=> UDP-glucuronate + 2 NADH + 2 H+ (R00286, EC 1.1.1.22). Catalysed by UDPglucose 6-dehydrogenase: GT3921_02595, GT3921_15215.
* D-Mannose 1-phosphate <=> GDP-mannose. GTP + D-Mannose 1-phosphate <=> Diphosphate + GDP-mannose (R00885, EC 2.7.7.13). Catalysed by mannose-1-phosphate guanylyltransferase: GT3921_17400; mannose-1-phosphate guanylyltransferase: GT3921_03115.
* D-Glucose 1-phosphate <=> UDP-glucose. UTP + D-Glucose 1-phosphate <=> Diphosphate + UDP-glucose (R00289, EC 2.7.7.9). Catalysed by UTP--glucose-1-phosphate uridylyltransferase: GT3921_02330, GT3921_02470, GT3921_03035.
* N-Acetyl-alpha-D-glucosamine 1-phosphate => UDP-N-acetyl-alpha-D-glucosamine. UTP + N-Acetyl-alpha-D-glucosamine 1-phosphate <=> Diphosphate + UDP-N-acetyl-alpha-D-glucosamine (R00416, EC 2.7.7.23). Catalysed by bifunctional UDP-N-acetylglucosamine pyrophosphorylase / glucosamine-1-phosphate N-acetyltransferase: GT3921_01185.

[Modules complete in this genome]
* dTDP-L-Rha biosynthesis, Glc-1P => dTDP-L-Rha (M00793)
